Organism: Corynebacterium suranareeae. Proteins placed by automatic annotation (unreviewed entries).

Member: glutathione gamma-glutamate hydrolase (EC 3.4.19.13); gamma-glutamyltransferase (EC 2.3.2.2). Genes: N24_1080 (A0A169RTG0)
  glutathione + H2O = L-cysteinylglycine + L-glutamate [RHEA:28807]
  an N-terminal (5-L-glutamyl)-[peptide] + an alpha-amino acid = 5-L-glutamyl amino acid + an N-terminal L-alpha-aminoacyl-[peptide] [RHEA:23904]
  an S-substituted glutathione + H2O = an S-substituted L-cysteinylglycine + L-glutamate [RHEA:59468]

Pathway: glutathione metabolism (sulfur metabolism) in Corynebacterium suranareeae.
